(R)-pantothenate biosynthesis in Providencia heimbachae ATCC 35613

Class: Cofactor biosynthesis. Proteins placed by automatic annotation (unreviewed entries).

Sub-pathway: (R)-pantoate from 3-methyl-2-oxobutanoate
Step 1 of 2: 3-methyl-2-oxobutanoate hydroxymethyltransferase (EC 2.1.2.11). Genes: panB (M998_3125, A0A1B7JMK9)
  (6R)-5,10-methylene-5,6,7,8-tetrahydrofolate + 3-methyl-2-oxobutanoate + H2O = 2-dehydropantoate + (6S)-5,6,7,8-tetrahydrofolate [RHEA:11824]
Step 2 of 2: 2-dehydropantoate 2-reductase (EC 1.1.1.169). Genes: M998_2846 (A0A1B7JQ43)
  (R)-pantoate + NADP(+) = 2-dehydropantoate + NADPH + H(+) [RHEA:16233]

Sub-pathway: beta-alanine from L-aspartate
Step 1 of 1: aspartate 1-decarboxylase (EC 4.1.1.11). Genes: panD (M998_3123, A0A1B7JML4)
  L-aspartate + H(+) = beta-alanine + CO2 [RHEA:19497]

Sub-pathway: (R)-pantothenate from (R)-pantoate and beta-alanine
Step 1 of 1: pantoate--beta-alanine ligase (AMP-forming) (EC 6.3.2.1). Genes: panC (M998_3124, A0A1B7JML2)
  (R)-pantoate + beta-alanine + ATP = (R)-pantothenate + AMP + diphosphate + H(+) [RHEA:10912]
